Organism: Oryza rufipogon
Source: PlantRegMap
Method: promoter scan with the factor's binding motif, no further support

Genes with the motif in their promoter (1345):
EPlORUG00000000030, EPlORUG00000000056, EPlORUG00000000125, EPlORUG00000000132, EPlORUG00000000155, EPlORUG00000000168, EPlORUG00000000214, EPlORUG00000000218, EPlORUG00000000235, EPlORUG00000000250, EPlORUG00000000251, EPlORUG00000000286, EPlORUG00000000292, EPlORUG00000000296, EPlORUG00000000417, EPlORUG00000000424, EPlORUG00000000430, EPlORUG00000000456, EPlORUG00000000467, EPlORUG00000000490, EPlORUG00000000498, EPlORUG00000000525, EPlORUG00000000545, EPlORUG00000000557, EPlORUG00000000583,
EPlORUG00000000688, EPlORUG00000000731, EPlORUG00000000733, EPlORUG00000000798, EPlORUG00000000844, EPlORUG00000000934, EPlORUG00000000947, EPlORUG00000000974, EPlORUG00000001021, EPlORUG00000001067, EPlORUG00000001183, EPlORUG00000001186, EPlORUG00000001198, EPlORUG00000001199, EPlORUG00000001213, EPlORUG00000001215, EPlORUG00000001274, EPlORUG00000001275, EPlORUG00000001289, EPlORUG00000001291, EPlORUG00000001301, EPlORUG00000001330, EPlORUG00000001338, EPlORUG00000001358, EPlORUG00000001378,
EPlORUG00000001395, EPlORUG00000001400, EPlORUG00000001424, EPlORUG00000001432, EPlORUG00000001468, EPlORUG00000001476, EPlORUG00000001495, EPlORUG00000001503, EPlORUG00000001530, EPlORUG00000001540, EPlORUG00000001552, EPlORUG00000001578, EPlORUG00000001606, EPlORUG00000001626, EPlORUG00000001648, EPlORUG00000001649, EPlORUG00000001668, EPlORUG00000001893, EPlORUG00000002371, EPlORUG00000002411, EPlORUG00000002413, EPlORUG00000002417, EPlORUG00000002471, EPlORUG00000002511, EPlORUG00000002584,
EPlORUG00000002594, EPlORUG00000002604, EPlORUG00000002627, EPlORUG00000002649, EPlORUG00000002652, EPlORUG00000002670, EPlORUG00000002693, EPlORUG00000002709, EPlORUG00000002711, EPlORUG00000002712, EPlORUG00000002724, EPlORUG00000002752, EPlORUG00000002754, EPlORUG00000002810, EPlORUG00000002829, EPlORUG00000002854, EPlORUG00000002926, EPlORUG00000002962, EPlORUG00000002964, EPlORUG00000002983, EPlORUG00000002996, EPlORUG00000003039, EPlORUG00000003051, EPlORUG00000003069, EPlORUG00000003076,
EPlORUG00000003104, EPlORUG00000003162, EPlORUG00000003164, EPlORUG00000003194, EPlORUG00000003196, ORUFI01G00610, ORUFI01G01260, ORUFI01G01300, ORUFI01G01370, ORUFI01G01980, ORUFI01G02450, ORUFI01G02900, ORUFI01G03180, ORUFI01G03750, ORUFI01G04390, ORUFI01G04460, ORUFI01G04650, ORUFI01G04710, ORUFI01G04910, ORUFI01G05090, ORUFI01G05460, ORUFI01G05790, ORUFI01G05830, ORUFI01G06210, ORUFI01G06220,
ORUFI01G06330, ORUFI01G06530, ORUFI01G06810, ORUFI01G07050, ORUFI01G07470, ORUFI01G07610, ORUFI01G07710, ORUFI01G07960, ORUFI01G08440, ORUFI01G08820, ORUFI01G09180, ORUFI01G09960, ORUFI01G10300, ORUFI01G10890, ORUFI01G11110, ORUFI01G11280, ORUFI01G11480, ORUFI01G11720, ORUFI01G12000, ORUFI01G12140, ORUFI01G13010, ORUFI01G13210, ORUFI01G13240, ORUFI01G13370, ORUFI01G13920,
ORUFI01G13970, ORUFI01G14150, ORUFI01G14570, ORUFI01G14730, ORUFI01G15190, ORUFI01G15450, ORUFI01G15550, ORUFI01G15560, ORUFI01G15590, ORUFI01G15700, ORUFI01G16000, ORUFI01G16210, ORUFI01G16230, ORUFI01G16240, ORUFI01G16250, ORUFI01G16610, ORUFI01G16720, ORUFI01G16860, ORUFI01G17210, ORUFI01G17290, ORUFI01G17310, ORUFI01G17380, ORUFI01G17590, ORUFI01G17600, ORUFI01G17800,
ORUFI01G18020, ORUFI01G18220, ORUFI01G18630, ORUFI01G18730, ORUFI01G19550, ORUFI01G19570, ORUFI01G20110, ORUFI01G20640, ORUFI01G21110, ORUFI01G21160, ORUFI01G21180, ORUFI01G21470, ORUFI01G21530, ORUFI01G21660, ORUFI01G22170, ORUFI01G22490, ORUFI01G22890, ORUFI01G23270, ORUFI01G23290, ORUFI01G23370, ORUFI01G23430, ORUFI01G23490, ORUFI01G23660, ORUFI01G23720, ORUFI01G23750,
ORUFI01G23900, ORUFI01G23920, ORUFI01G25620, ORUFI01G25970, ORUFI01G25990, ORUFI01G26180, ORUFI01G26300, ORUFI01G26510, ORUFI01G26600, ORUFI01G26740, ORUFI01G26880, ORUFI01G26940, ORUFI01G26960, ORUFI01G27030, ORUFI01G27140, ORUFI01G27260, ORUFI01G27620, ORUFI01G28070, ORUFI01G28410, ORUFI01G28700, ORUFI01G29150, ORUFI01G29630, ORUFI01G29680, ORUFI01G29820, ORUFI01G30290,
ORUFI01G30530, ORUFI01G30650, ORUFI01G31300, ORUFI01G32190, ORUFI01G32550, ORUFI01G33090, ORUFI01G33350, ORUFI01G33580, ORUFI01G33730, ORUFI01G33820, ORUFI01G33870, ORUFI01G34440, ORUFI01G35340, ORUFI01G36320, ORUFI01G37020, ORUFI01G37300, ORUFI01G37700, ORUFI01G38000, ORUFI01G38360, ORUFI01G38550, ORUFI01G39520, ORUFI01G39620, ORUFI01G40080, ORUFI01G40120, ORUFI01G40130,
ORUFI01G40260, ORUFI01G41530, ORUFI01G42080, ORUFI01G42230, ORUFI01G42300, ORUFI01G42530, ORUFI01G42770, ORUFI01G43090, ORUFI01G43200, ORUFI01G43230, ORUFI01G43290, ORUFI01G43620, ORUFI01G43800, ORUFI01G44020, ORUFI01G44270, ORUFI01G44620, ORUFI01G45340, ORUFI01G45590, ORUFI01G45840, ORUFI01G46030, ORUFI01G46430, ORUFI01G47140, ORUFI01G47300, ORUFI01G47440, ORUFI01G47630,
ORUFI01G48130, ORUFI01G48260, ORUFI01G48510, ORUFI01G48720, ORUFI01G48870, ORUFI01G48930, ORUFI01G49280, ORUFI02G01070, ORUFI02G01320, ORUFI02G01370, ORUFI02G02110, ORUFI02G02250, ORUFI02G02570, ORUFI02G02720, ORUFI02G02850, ORUFI02G03200, ORUFI02G03330, ORUFI02G03590, ORUFI02G03770, ORUFI02G03870, ORUFI02G04170, ORUFI02G04250, ORUFI02G04640, ORUFI02G05010, ORUFI02G05110,
ORUFI02G05420, ORUFI02G05470, ORUFI02G05620, ORUFI02G05670, ORUFI02G05680, ORUFI02G06330, ORUFI02G06470, ORUFI02G06490, ORUFI02G06510, ORUFI02G06870, ORUFI02G07910, ORUFI02G08060, ORUFI02G08670, ORUFI02G08810, ORUFI02G08900, ORUFI02G09010, ORUFI02G09850, ORUFI02G10120, ORUFI02G10750, ORUFI02G11210, ORUFI02G11490, ORUFI02G11950, ORUFI02G12050, ORUFI02G12520, ORUFI02G13060,
ORUFI02G13520, ORUFI02G13760, ORUFI02G13780, ORUFI02G13800, ORUFI02G14480, ORUFI02G15260, ORUFI02G16390, ORUFI02G17360, ORUFI02G18130, ORUFI02G18710, ORUFI02G18730, ORUFI02G20100, ORUFI02G20540, ORUFI02G20550, ORUFI02G20590, ORUFI02G20650, ORUFI02G20930, ORUFI02G21910, ORUFI02G22090, ORUFI02G22150, ORUFI02G22180, ORUFI02G22270, ORUFI02G22460, ORUFI02G22710, ORUFI02G22730,
ORUFI02G22830, ORUFI02G22900, ORUFI02G23290, ORUFI02G23580, ORUFI02G23620, ORUFI02G23700, ORUFI02G23730, ORUFI02G23900, ORUFI02G24050, ORUFI02G24280, ORUFI02G24860, ORUFI02G25780, ORUFI02G26240, ORUFI02G26570, ORUFI02G26680, ORUFI02G26910, ORUFI02G26930, ORUFI02G27020, ORUFI02G27170, ORUFI02G27220, ORUFI02G27500, ORUFI02G27530, ORUFI02G27610, ORUFI02G27830, ORUFI02G28260,
ORUFI02G28850, ORUFI02G29810, ORUFI02G30100, ORUFI02G30310, ORUFI02G30630, ORUFI02G30690, ORUFI02G30740, ORUFI02G31950, ORUFI02G32200, ORUFI02G33020, ORUFI02G33030, ORUFI02G33250, ORUFI02G33340, ORUFI02G33870, ORUFI02G33950, ORUFI02G34370, ORUFI02G34990, ORUFI02G35040, ORUFI02G36120, ORUFI02G36230, ORUFI02G36340, ORUFI02G36600, ORUFI02G37170, ORUFI02G37770, ORUFI02G38000,
ORUFI02G38010, ORUFI02G38160, ORUFI02G39340, ORUFI02G39350, ORUFI02G39840, ORUFI02G40050, ORUFI03G00320, ORUFI03G00490, ORUFI03G00880, ORUFI03G01100, ORUFI03G01760, ORUFI03G01780, ORUFI03G02000, ORUFI03G02240, ORUFI03G02710, ORUFI03G02760, ORUFI03G03240, ORUFI03G03250, ORUFI03G03750, ORUFI03G03820, ORUFI03G04000, ORUFI03G04030, ORUFI03G04400, ORUFI03G05030, ORUFI03G05890,
ORUFI03G06040, ORUFI03G07050, ORUFI03G07150, ORUFI03G07180, ORUFI03G07210, ORUFI03G07490, ORUFI03G07600, ORUFI03G07850, ORUFI03G07970, ORUFI03G08740, ORUFI03G08790, ORUFI03G08980, ORUFI03G09590, ORUFI03G09690, ORUFI03G09960, ORUFI03G10150, ORUFI03G10200, ORUFI03G10270, ORUFI03G10390, ORUFI03G10810, ORUFI03G11140, ORUFI03G11580, ORUFI03G13180, ORUFI03G13540, ORUFI03G13740,
ORUFI03G13750, ORUFI03G13830, ORUFI03G13870, ORUFI03G14010, ORUFI03G14190, ORUFI03G14380, ORUFI03G14580, ORUFI03G14930, ORUFI03G15370, ORUFI03G16510, ORUFI03G16560, ORUFI03G17320, ORUFI03G18000, ORUFI03G18350, ORUFI03G18440, ORUFI03G18520, ORUFI03G18710, ORUFI03G18830, ORUFI03G19180, ORUFI03G19560, ORUFI03G19750, ORUFI03G19890, ORUFI03G20260, ORUFI03G20410, ORUFI03G20490,
ORUFI03G20500, ORUFI03G20780, ORUFI03G21080, ORUFI03G21110, ORUFI03G21120, ORUFI03G21350, ORUFI03G21530, ORUFI03G21620, ORUFI03G23280, ORUFI03G23450, ORUFI03G23690, ORUFI03G24290, ORUFI03G24330, ORUFI03G24570, ORUFI03G24630, ORUFI03G25320, ORUFI03G25360, ORUFI03G25400, ORUFI03G25480, ORUFI03G26280, ORUFI03G26310, ORUFI03G26550, ORUFI03G26880, ORUFI03G27710, ORUFI03G28080,
ORUFI03G28200, ORUFI03G29680, ORUFI03G29690, ORUFI03G30160, ORUFI03G30580, ORUFI03G30710, ORUFI03G30730, ORUFI03G30790, ORUFI03G30850, ORUFI03G30980, ORUFI03G31110, ORUFI03G31540, ORUFI03G31620, ORUFI03G31720, ORUFI03G32260, ORUFI03G32330, ORUFI03G33650, ORUFI03G36250, ORUFI03G36620, ORUFI03G37590, ORUFI03G37660, ORUFI03G37670, ORUFI03G38150, ORUFI03G38360, ORUFI03G38450,
ORUFI03G38510, ORUFI03G38630, ORUFI03G39150, ORUFI03G39540, ORUFI03G39610, ORUFI03G40720, ORUFI03G41000, ORUFI03G41110, ORUFI03G41120, ORUFI03G41410, ORUFI03G41710, ORUFI03G41750, ORUFI03G42250, ORUFI03G42280, ORUFI03G42310, ORUFI03G42490, ORUFI03G43280, ORUFI03G43340, ORUFI04G00010, ORUFI04G00050, ORUFI04G01230, ORUFI04G01590, ORUFI04G02030, ORUFI04G02440, ORUFI04G02640,
ORUFI04G02800, ORUFI04G03060, ORUFI04G03780, ORUFI04G04010, ORUFI04G04030, ORUFI04G04360, ORUFI04G04850, ORUFI04G05480, ORUFI04G05530, ORUFI04G06020, ORUFI04G06350, ORUFI04G06430, ORUFI04G06990, ORUFI04G07060, ORUFI04G07840, ORUFI04G08350, ORUFI04G08840, ORUFI04G09490, ORUFI04G09560, ORUFI04G09610, ORUFI04G09660, ORUFI04G10090, ORUFI04G10100, ORUFI04G10450, ORUFI04G10530,
ORUFI04G10910, ORUFI04G11060, ORUFI04G11440, ORUFI04G11790, ORUFI04G12050, ORUFI04G12190, ORUFI04G12230, ORUFI04G12820, ORUFI04G13090, ORUFI04G13460, ORUFI04G13990, ORUFI04G14130, ORUFI04G14160, ORUFI04G14540, ORUFI04G14950, ORUFI04G15100, ORUFI04G15650, ORUFI04G15890, ORUFI04G17190, ORUFI04G17200, ORUFI04G17740, ORUFI04G17850, ORUFI04G18040, ORUFI04G18150, ORUFI04G18640,
ORUFI04G19200, ORUFI04G20090, ORUFI04G20720, ORUFI04G20790, ORUFI04G20800, ORUFI04G21150, ORUFI04G21390, ORUFI04G21410, ORUFI04G21420, ORUFI04G21430, ORUFI04G22040, ORUFI04G22720, ORUFI04G22890, ORUFI04G23120, ORUFI04G24010, ORUFI04G24430, ORUFI04G24950, ORUFI04G26580, ORUFI04G26680, ORUFI04G26740, ORUFI04G26950, ORUFI04G26960, ORUFI04G27590, ORUFI04G28070, ORUFI04G28670,
ORUFI04G29090, ORUFI04G29850, ORUFI04G30840, ORUFI04G31160, ORUFI04G31270, ORUFI04G31420, ORUFI04G31440, ORUFI04G31610, ORUFI04G31680, ORUFI04G31880, ORUFI04G31910, ORUFI04G32670, ORUFI05G00470, ORUFI05G00540, ORUFI05G00740, ORUFI05G00880, ORUFI05G01320, ORUFI05G02120, ORUFI05G02330, ORUFI05G03500, ORUFI05G03910, ORUFI05G04600, ORUFI05G04680, ORUFI05G04740, ORUFI05G05010,
ORUFI05G05480, ORUFI05G05570, ORUFI05G06060, ORUFI05G06080, ORUFI05G06820, ORUFI05G06950, ORUFI05G07700, ORUFI05G08060, ORUFI05G08570, ORUFI05G08820, ORUFI05G09120, ORUFI05G09500, ORUFI05G09740, ORUFI05G09860, ORUFI05G09970, ORUFI05G10240, ORUFI05G10360, ORUFI05G11240, ORUFI05G11450, ORUFI05G12200, ORUFI05G12240, ORUFI05G12720, ORUFI05G14160, ORUFI05G15610, ORUFI05G15730,
ORUFI05G16150, ORUFI05G16910, ORUFI05G17400, ORUFI05G17670, ORUFI05G18140, ORUFI05G18590, ORUFI05G18760, ORUFI05G20080, ORUFI05G20330, ORUFI05G20390, ORUFI05G20790, ORUFI05G20840, ORUFI05G20930, ORUFI05G21290, ORUFI05G21750, ORUFI05G21760, ORUFI05G21830, ORUFI05G22410, ORUFI05G22420, ORUFI05G23030, ORUFI05G23040, ORUFI05G23390, ORUFI05G23410, ORUFI05G23720, ORUFI05G23790,
ORUFI05G23990, ORUFI05G24070, ORUFI05G24300, ORUFI05G24910, ORUFI05G25010, ORUFI05G25760, ORUFI05G26150, ORUFI05G26240, ORUFI05G26690, ORUFI05G26740, ORUFI05G27420, ORUFI05G27890, ORUFI05G27990, ORUFI05G28000, ORUFI05G28020, ORUFI05G28180, ORUFI05G28490, ORUFI05G28670, ORUFI05G28800, ORUFI05G29160, ORUFI05G29430, ORUFI05G29600, ORUFI05G29700, ORUFI05G29890, ORUFI05G29920,
ORUFI05G30010, ORUFI06G00200, ORUFI06G00320, ORUFI06G00330, ORUFI06G00780, ORUFI06G01650, ORUFI06G01680, ORUFI06G02040, ORUFI06G02370, ORUFI06G02490, ORUFI06G02820, ORUFI06G03680, ORUFI06G04080, ORUFI06G04710, ORUFI06G04930, ORUFI06G04950, ORUFI06G04960, ORUFI06G04980, ORUFI06G05060, ORUFI06G05070, ORUFI06G05900, ORUFI06G06160, ORUFI06G06670, ORUFI06G07010, ORUFI06G08330,
ORUFI06G08340, ORUFI06G08480, ORUFI06G08710, ORUFI06G08840, ORUFI06G08900, ORUFI06G08980, ORUFI06G09180, ORUFI06G09250, ORUFI06G09760, ORUFI06G10080, ORUFI06G10160, ORUFI06G10660, ORUFI06G11210, ORUFI06G11420, ORUFI06G11970, ORUFI06G12060, ORUFI06G12090, ORUFI06G12240, ORUFI06G12460, ORUFI06G12580, ORUFI06G12690, ORUFI06G12930, ORUFI06G13010, ORUFI06G13030, ORUFI06G13160,
ORUFI06G13310, ORUFI06G13930, ORUFI06G14160, ORUFI06G14190, ORUFI06G14320, ORUFI06G14590, ORUFI06G14880, ORUFI06G15020, ORUFI06G15180, ORUFI06G15640, ORUFI06G15980, ORUFI06G16170, ORUFI06G16270, ORUFI06G16360, ORUFI06G16430, ORUFI06G16650, ORUFI06G17890, ORUFI06G17930, ORUFI06G18010, ORUFI06G18040, ORUFI06G19750, ORUFI06G20020, ORUFI06G20060, ORUFI06G20650, ORUFI06G21470,
ORUFI06G21530, ORUFI06G21830, ORUFI06G21940, ORUFI06G22810, ORUFI06G22980, ORUFI06G23110, ORUFI06G23160, ORUFI06G23800, ORUFI06G23860, ORUFI06G24070, ORUFI06G24100, ORUFI06G24160, ORUFI06G24220, ORUFI06G24640, ORUFI06G24700, ORUFI06G24940, ORUFI06G25440, ORUFI06G25460, ORUFI06G25600, ORUFI06G25720, ORUFI06G25970, ORUFI06G26010, ORUFI06G26080, ORUFI06G26320, ORUFI06G26770,
ORUFI06G28190, ORUFI06G28270, ORUFI06G28410, ORUFI06G29010, ORUFI06G29140, ORUFI06G29260, ORUFI06G29340, ORUFI06G29940, ORUFI06G30330, ORUFI07G00180, ORUFI07G00700, ORUFI07G00920, ORUFI07G01040, ORUFI07G01210, ORUFI07G01260, ORUFI07G01490, ORUFI07G01790, ORUFI07G02050, ORUFI07G02200, ORUFI07G02480, ORUFI07G02790, ORUFI07G03730, ORUFI07G03740, ORUFI07G03940, ORUFI07G04320,
ORUFI07G04590, ORUFI07G04820, ORUFI07G04910, ORUFI07G05670, ORUFI07G06040, ORUFI07G06070, ORUFI07G06640, ORUFI07G06660, ORUFI07G06900, ORUFI07G07420, ORUFI07G07920, ORUFI07G07990, ORUFI07G08090, ORUFI07G08140, ORUFI07G08500, ORUFI07G08840, ORUFI07G08910, ORUFI07G09520, ORUFI07G10050, ORUFI07G10280, ORUFI07G10360, ORUFI07G10410, ORUFI07G10640, ORUFI07G10710, ORUFI07G11020,
ORUFI07G11110, ORUFI07G11280, ORUFI07G11640, ORUFI07G11820, ORUFI07G12400, ORUFI07G12460, ORUFI07G12600, ORUFI07G12860, ORUFI07G13080, ORUFI07G13520, ORUFI07G13560, ORUFI07G13910, ORUFI07G14900, ORUFI07G14990, ORUFI07G15090, ORUFI07G15230, ORUFI07G15370, ORUFI07G15400, ORUFI07G16470, ORUFI07G16700, ORUFI07G16740, ORUFI07G17050, ORUFI07G17130, ORUFI07G17550, ORUFI07G17560,
ORUFI07G18010, ORUFI07G18110, ORUFI07G18430, ORUFI07G18930, ORUFI07G19080, ORUFI07G19220, ORUFI07G19240, ORUFI07G19400, ORUFI07G19420, ORUFI07G19430, ORUFI07G19470, ORUFI07G19500, ORUFI07G19510, ORUFI07G19680, ORUFI07G20410, ORUFI07G20460, ORUFI07G20950, ORUFI07G21020, ORUFI07G22690, ORUFI07G23170, ORUFI07G23220, ORUFI07G23270, ORUFI07G23420, ORUFI07G24110, ORUFI07G24320,
ORUFI07G24440, ORUFI07G24600, ORUFI07G24750, ORUFI07G25170, ORUFI07G25190, ORUFI07G25730, ORUFI07G26300, ORUFI07G26940, ORUFI07G27710, ORUFI07G27910, ORUFI07G28070, ORUFI07G28090, ORUFI07G28130, ORUFI07G28170, ORUFI07G28210, ORUFI07G28430, ORUFI08G00060, ORUFI08G00350, ORUFI08G00840, ORUFI08G01010, ORUFI08G01320, ORUFI08G01660, ORUFI08G01680, ORUFI08G01710, ORUFI08G01830,
ORUFI08G02240, ORUFI08G03010, ORUFI08G03110, ORUFI08G03240, ORUFI08G03460, ORUFI08G03720, ORUFI08G03750, ORUFI08G03760, ORUFI08G03790, ORUFI08G04540, ORUFI08G04780, ORUFI08G05160, ORUFI08G05230, ORUFI08G05390, ORUFI08G05540, ORUFI08G05920, ORUFI08G06680, ORUFI08G06830, ORUFI08G06960, ORUFI08G07100, ORUFI08G07560, ORUFI08G07770, ORUFI08G08210, ORUFI08G08540, ORUFI08G08720,
ORUFI08G08760, ORUFI08G08770, ORUFI08G09500, ORUFI08G09700, ORUFI08G10360, ORUFI08G10390, ORUFI08G10510, ORUFI08G10520, ORUFI08G10570, ORUFI08G10710, ORUFI08G11120, ORUFI08G11420, ORUFI08G11510, ORUFI08G11590, ORUFI08G11630, ORUFI08G11820, ORUFI08G11970, ORUFI08G12440, ORUFI08G12820, ORUFI08G12860, ORUFI08G13190, ORUFI08G13330, ORUFI08G13410, ORUFI08G13780, ORUFI08G13990,
ORUFI08G14150, ORUFI08G15260, ORUFI08G15480, ORUFI08G15520, ORUFI08G15720, ORUFI08G16100, ORUFI08G16680, ORUFI08G16740, ORUFI08G16750, ORUFI08G16800, ORUFI08G17840, ORUFI08G18230, ORUFI08G18420, ORUFI08G20080, ORUFI08G20640, ORUFI08G21640, ORUFI08G21930, ORUFI08G22220, ORUFI08G23770, ORUFI08G23960, ORUFI08G24150, ORUFI08G24170, ORUFI08G25420, ORUFI08G26000, ORUFI08G26190,
ORUFI08G26660, ORUFI09G00380, ORUFI09G00550, ORUFI09G00710, ORUFI09G00910, ORUFI09G00990, ORUFI09G01060, ORUFI09G01960, ORUFI09G02190, ORUFI09G02310, ORUFI09G02390, ORUFI09G02620, ORUFI09G02910, ORUFI09G03020, ORUFI09G03050, ORUFI09G03250, ORUFI09G03360, ORUFI09G03530, ORUFI09G03630, ORUFI09G04130, ORUFI09G04380, ORUFI09G04760, ORUFI09G04790, ORUFI09G04800, ORUFI09G04810,
ORUFI09G04820, ORUFI09G04880, ORUFI09G05230, ORUFI09G05550, ORUFI09G05780, ORUFI09G05800, ORUFI09G05820, ORUFI09G06140, ORUFI09G06280, ORUFI09G06290, ORUFI09G06370, ORUFI09G06580, ORUFI09G06720, ORUFI09G06950, ORUFI09G07220, ORUFI09G07720, ORUFI09G07940, ORUFI09G08140, ORUFI09G08980, ORUFI09G09200, ORUFI09G09710, ORUFI09G09770, ORUFI09G09800, ORUFI09G09910, ORUFI09G10320,
ORUFI09G10650, ORUFI09G11700, ORUFI09G11800, ORUFI09G11880, ORUFI09G12050, ORUFI09G12370, ORUFI09G12420, ORUFI09G12800, ORUFI09G12910, ORUFI09G13230, ORUFI09G13800, ORUFI09G14730, ORUFI09G15740, ORUFI09G15770, ORUFI09G16050, ORUFI09G16390, ORUFI09G16690, ORUFI09G16920, ORUFI09G16980, ORUFI09G17170, ORUFI09G17190, ORUFI09G17200, ORUFI09G17670, ORUFI09G18160, ORUFI09G18550,
ORUFI09G18910, ORUFI09G19030, ORUFI09G19220, ORUFI09G19420, ORUFI09G19750, ORUFI09G20120, ORUFI09G20250, ORUFI09G20270, ORUFI09G20450, ORUFI09G20490, ORUFI09G20850, ORUFI09G21070, ORUFI09G21160, ORUFI09G21400, ORUFI09G21900, ORUFI09G22120, ORUFI10G00200, ORUFI10G01110, ORUFI10G01240, ORUFI10G01490, ORUFI10G01700, ORUFI10G01750, ORUFI10G01850, ORUFI10G02030, ORUFI10G02110,
ORUFI10G02550, ORUFI10G02600, ORUFI10G02990, ORUFI10G03430, ORUFI10G03710, ORUFI10G03730, ORUFI10G04090, ORUFI10G04180, ORUFI10G04350, ORUFI10G04380, ORUFI10G04520, ORUFI10G04680, ORUFI10G05050, ORUFI10G05150, ORUFI10G05230, ORUFI10G05380, ORUFI10G05400, ORUFI10G05600, ORUFI10G07340, ORUFI10G07730, ORUFI10G07880, ORUFI10G08100, ORUFI10G08580, ORUFI10G09100, ORUFI10G09170,
ORUFI10G09360, ORUFI10G09380, ORUFI10G09410, ORUFI10G09770, ORUFI10G10950, ORUFI10G11210, ORUFI10G12200, ORUFI10G12360, ORUFI10G12480, ORUFI10G12630, ORUFI10G12640, ORUFI10G12920, ORUFI10G13200, ORUFI10G13230, ORUFI10G13520, ORUFI10G13710, ORUFI10G14550, ORUFI10G14570, ORUFI10G15160, ORUFI10G15430, ORUFI10G15440, ORUFI10G15510, ORUFI10G15580, ORUFI10G15690, ORUFI10G15960,
ORUFI10G16120, ORUFI10G16150, ORUFI10G16620, ORUFI10G16630, ORUFI10G17140, ORUFI10G17200, ORUFI10G17280, ORUFI10G17430, ORUFI10G18290, ORUFI10G18910, ORUFI10G18970, ORUFI10G19200, ORUFI10G19230, ORUFI10G19440, ORUFI10G19790, ORUFI10G20010, ORUFI10G20680, ORUFI10G20820, ORUFI10G21030, ORUFI10G21050, ORUFI11G00080, ORUFI11G00360, ORUFI11G01210, ORUFI11G01220, ORUFI11G01310,
ORUFI11G01440, ORUFI11G01720, ORUFI11G03080, ORUFI11G03390, ORUFI11G03570, ORUFI11G03850, ORUFI11G03860, ORUFI11G03970, ORUFI11G04160, ORUFI11G04260, ORUFI11G04510, ORUFI11G04750, ORUFI11G04880, ORUFI11G05020, ORUFI11G05160, ORUFI11G05430, ORUFI11G06060, ORUFI11G06260, ORUFI11G06570, ORUFI11G06980, ORUFI11G07110, ORUFI11G07180, ORUFI11G07260, ORUFI11G07430, ORUFI11G08050,
ORUFI11G08410, ORUFI11G09070, ORUFI11G09520, ORUFI11G09610, ORUFI11G09830, ORUFI11G10050, ORUFI11G10310, ORUFI11G12090, ORUFI11G12470, ORUFI11G12630, ORUFI11G12760, ORUFI11G13120, ORUFI11G14680, ORUFI11G14770, ORUFI11G15320, ORUFI11G16280, ORUFI11G16300, ORUFI11G16780, ORUFI11G17000, ORUFI11G17130, ORUFI11G17240, ORUFI11G17360, ORUFI11G17590, ORUFI11G18170, ORUFI11G18190,
ORUFI11G18600, ORUFI11G18670, ORUFI11G18840, ORUFI11G19190, ORUFI11G20090, ORUFI11G20170, ORUFI11G20200, ORUFI11G20270, ORUFI11G20340, ORUFI11G20580, ORUFI11G20820, ORUFI11G21010, ORUFI11G21670, ORUFI11G21980, ORUFI11G22970, ORUFI11G23270, ORUFI11G23280, ORUFI11G23390, ORUFI11G23770, ORUFI11G24190, ORUFI11G24300, ORUFI11G24480, ORUFI11G25400, ORUFI11G25410, ORUFI11G25660,
ORUFI12G00130, ORUFI12G00430, ORUFI12G00460, ORUFI12G00800, ORUFI12G01070, ORUFI12G01630, ORUFI12G01660, ORUFI12G01700, ORUFI12G01830, ORUFI12G01850, ORUFI12G02020, ORUFI12G02390, ORUFI12G03670, ORUFI12G04340, ORUFI12G04570, ORUFI12G05090, ORUFI12G05160, ORUFI12G05470, ORUFI12G05780, ORUFI12G06100, ORUFI12G06220, ORUFI12G06450, ORUFI12G06890, ORUFI12G07370, ORUFI12G08050,
ORUFI12G08860, ORUFI12G09000, ORUFI12G09090, ORUFI12G09670, ORUFI12G09710, ORUFI12G09840, ORUFI12G10190, ORUFI12G10380, ORUFI12G10690, ORUFI12G11190, ORUFI12G11460, ORUFI12G11630, ORUFI12G12220, ORUFI12G12290, ORUFI12G12610, ORUFI12G12770, ORUFI12G13760, ORUFI12G13940, ORUFI12G14100, ORUFI12G14110, ORUFI12G14210, ORUFI12G14360, ORUFI12G14370, ORUFI12G14540, ORUFI12G14620,
ORUFI12G14750, ORUFI12G15510, ORUFI12G15910, ORUFI12G16430, ORUFI12G16650, ORUFI12G17160, ORUFI12G17270, ORUFI12G17370, ORUFI12G17540, ORUFI12G18350, ORUFI12G18730, ORUFI12G19030, ORUFI12G19550, ORUFI12G19990, ORUFI12G20110, ORUFI12G20160, ORUFI12G20180, ORUFI12G20670, ORUFI12G22100, ORUFI12G22340

Regulon: ORUFI01G06650 targets
